Pathway: Quorum sensing - Thermoanaerobacter wiegelii
KEGG pathway twi02024
Organism: Thermoanaerobacter wiegelii (Prokaryotes > Bacteria > Clostridia > Thermoanaerobacter)
The steps and any description are KEGG's general ones. This genome's genes are matched to them by orthology.
Class: Cellular Processes > Cellular community - prokaryotes

Quorum sensing (QS) is a regulatory system that allows bacteria to share information about cell density and adjust gene expression accordingly. All QS bacteria produce and release chemical signal molecules called autoinducers (AIs) that increase in concentration as a function of cell density. The most commonly studied AIs belong to one of the following three categories: acylated homoserine lactones, also referred to as AI-1, used by Gram-negative bacteria; peptide signals, used by Gram-positive bacteria; and AI-2, used by both Gram-negative and Gram-positive bacteria. QS can be divided into at least 4 steps: production of AIs by the bacterial cell; release of AIs, either actively or passively, into the surrounding environment; recognition of AIs by specific receptors; and leading to changes in gene regulation once they exceed a threshold concentration. The processes controlled by QS include virulence, competence, conjugation, antibiotic production, motility, sporulation, and biofilm formation.

Interactions and regulation (reference wiring, genes placed by orthology):
- Thewi_0147 [spo0F] activates Thewi_1253 [spo0A] by phosphorylation.

Genes:
- Thewi_1316: Protein hfq [K03666]
- Thewi_1524: Anthranilate synthase component I domain protein [K01657; EC 4.1.3.27]
- Thewi_1523: glutamine amidotransferase of anthranilate synthase [K01658; EC 4.1.3.27]
- Thewi_0778: glycosyl transferase family 2 [K12990; EC 2.4.1.-]
- Thewi_0629: Extracellular ligand-binding receptor [K01999]
- Thewi_0736: Extracellular ligand-binding receptor [K01999]
- Thewi_0625: ABC-type transporter, integral membrane subunit [K01997]
- Thewi_0735: ABC-type transporter, integral membrane subunit [K01997]
- Thewi_0626: ABC-type transporter, integral membrane subunit [K01998]
- Thewi_0734: ABC-type transporter, integral membrane subunit [K01998]
- Thewi_0627: ABC transporter related protein [K01995]
- Thewi_0733: ABC transporter related protein [K01995]
- Thewi_0628: ABC transporter related protein [K01996]
- Thewi_0732: ABC transporter related protein [K01996]
- Thewi_1933: AMP-dependent synthetase and ligase [K01897; EC 6.2.1.3]
- Thewi_1074: transcriptional regulator, Crp/Fnr family [K10914]
- Thewi_2695: transcriptional regulator, Crp/Fnr family [K10914]
- Thewi_0021: riboflavin biosynthesis protein RibD [K11752; EC 3.5.4.26, 1.1.1.193]
- Thewi_0641: Accessory gene regulator
- Thewi_0696: ABC-type transporter, periplasmic subunit [K15580]
- Thewi_0697: ABC-type transporter, periplasmic subunit [K15580]
- Thewi_1993: ABC-type transporter, periplasmic subunit [K15580]
- Thewi_0698: ABC-type transporter, integral membrane subunit [K15581]
- Thewi_0699: ABC-type transporter, integral membrane subunit [K15582]
- Thewi_0700: oligopeptide/dipeptide ABC transporter, ATPase subunit [K15583]
- Thewi_0701: hypothetical protein [K10823]
- Thewi_0403: ABC-type transporter, periplasmic subunit [K02035]
- Thewi_0965: ABC-type transporter, periplasmic subunit [K02035]
- Thewi_2540: ABC-type transporter, periplasmic subunit [K02035]
- Thewi_0404: ABC-type transporter, integral membrane subunit [K02033]
- Thewi_2541: ABC-type transporter, integral membrane subunit [K02033]
- Thewi_0405: ABC-type transporter, integral membrane subunit [K02034]
- Thewi_2542: ABC-type transporter, integral membrane subunit [K02034]
- Thewi_0406: oligopeptide/dipeptide ABC transporter, ATPase subunit [K02031]
- Thewi_2543: oligopeptide/dipeptide ABC transporter, ATPase subunit [K02031]
- Thewi_0407: oligopeptide/dipeptide ABC transporter, ATPase subunit [K02032]
- Thewi_2544: oligopeptide/dipeptide ABC transporter, ATPase subunit [K02032]
- Thewi_2721: membrane protein insertase, YidC/Oxa1 family [K03217]
- Thewi_2269: preprotein translocase, SecE subunit [K03073]
- Thewi_1684: preprotein translocase, SecG subunit [K03075]
- Thewi_2236: preprotein translocase, SecY subunit [K03076]
- Thewi_1161: preprotein translocase, YajC subunit [K03210]
- Thewi_0596: Protein translocase subunit secA [K03070; EC 7.4.2.8]
- Thewi_1419: signal recognition particle-docking protein FtsY [K03110]
- Thewi_1417: signal recognition particle protein [K03106; EC 3.6.5.4]
- Thewi_0147: response regulator receiver protein [K02490]
- Thewi_1253: sporulation transcriptional activator Spo0A [K07699]
